MapMan bin: Protein modification > phosphorylation > TKL protein kinase superfamily > protein kinase (LRR-V)
Species: Oryza sativa ssp. indica
Database: MapMan bin assignment (PLAZA 5.0)
Identifier: 18.4.1.5
Parent bin: Protein modification > phosphorylation > TKL protein kinase superfamily

Genes assigned to this bin (8):
- OsR498G0202924100.01
- OsR498G0203132100.01
- OsR498G0203145700.01
- OsR498G0306114400.01
- OsR498G0613020200.01
- OsR498G0714763500.01
- OsR498G0917947700.01
- OsR498G1018625400.01
